AGORA2 Bilophila wadsworthia 3 1 6: Biotin metabolism
Organism: Bilophila wadsworthia 3 1 6
4 reactions and 3 genes.

1. 8-amino-7-oxononanoate synthase, EC 2.3.1.47
   L-alanine + H+ + Pimeloyl-CoA <=> 8-Amino-7-oxononanoate + CO2 + CoA  (cytosol)

2. adenosylmethionine-8-amino-7-oxononanoate transaminase, EC 2.6.1.62
   8-Amino-7-oxononanoate + S-Adenosyl-L-methionine <=> S-Adenosyl-4-methylthio-2-oxobutanoate + 7,8-Diaminononanoate  (cytosol)
   Genes: 563192.3.1083.peg

3. biotin-carboxyl-carrier-protein:carbon-dioxide ligase (ADP-forming)
   Holocarboxylase (biotin covalent bound to Lys residue of apoC) + ATP + Bicarbonate => ADP + Carboxybiotin-carboxyl-carrier protein + H+ + phosphate  (cytosol)
   Genes: 563192.3.peg.1915

4. Biotin synthase, EC 2.8.1.6
   S-Adenosyl-L-methionine + Dethiobiotin + Sulfur => Biotin + 5-Deoxyadenosine + H+ + L-methionine  (cytosol)
   Genes: 563192.3.1082.peg